Secondary Metabolites: Threonine Biosynthesis from Aspartate (SMP0450349)

Organism: Roseburia inulinivorans DSM 16841
Category: Metabolite Pathway / Metabolic
Propagated by homology from SMP0000992

Summary:
The biosynthesis of threonine starts with L-aspartic acid being phosphorylated by an ATP driven Aspartate kinase resulting in an a release of an ADP and an L-aspartyl-4-phosphate. This compound interacts with a hydrogen ion through an NADPH driven aspartate semialdehyde dehydrogenase resulting in the release of a phosphate, an NADP and a L-aspartate-semialdehyde.The latter compound interacts with a hydrogen ion through a NADPH driven aspartate kinase / homoserine dehydrogenase resulting in the release of an NADP and a L-homoserine. L-homoserine is phosphorylated through an ATP driven homoserine kinase resulting in the release of an ADP, a hydrogen ion and a O-phosphohomoserine. The latter compound then interacts with a water molecule threonine synthase resulting in the release of a phosphate and an L-threonine.

Reactions among these elements:
1. L-Aspartate-semialdehyde + Pyruvic acid <=> 2 Water + L-2,3-Dihydrodipicolinate; catalyst: 4-hydroxy-tetrahydrodipicolinate synthase
2. NADPH + L-Aspartate-semialdehyde + Hydrogen Ion => L-Homoserine + NADP; catalyst: Homoserine dehydrogenase
3. O-Phosphohomoserine + Water => Phosphate + L-Threonine; catalyst: threonine synthase

Proteins:
Aspartokinase; Homoserine dehydrogenase; 4-diphosphocytidyl-2-C-methyl-D-erythritol kinase; Threonine synthase; 4-hydroxy-tetrahydrodipicolinate synthase

Genes in the diagram:
ROSEINA2194_03033, ROSEINA2194_00540, ROSEINA2194_01595, ispE, thrC, dapA

Compounds and other labels in the diagram:
Adenosine diphosphate; Adenosine triphosphate; Aspartate; Hydrogen Ion; L-2,3-Dihydrodipicolinate; L-Aspartate-semialdehyde; L-Aspartic acid; L-Aspartyl-4-phosphate; L-Homoserine; L-Threonine; NADP; NADPH; O-Phosphohomoserine; Phosphate; Protein; Pyruvic acid; Water